Fatty acid biosynthesis in Lentinus tigrinus ALCF2SS1-6

Class: Lipid metabolism. Proteins placed by automatic annotation (unreviewed entries).

Member: very-long-chain (3R)-3-hydroxyacyl-CoA dehydratase (EC 4.2.1.134). Genes: L227DRAFT_577910 (A0A5C2S2G0)
  a very-long-chain (3R)-3-hydroxyacyl-CoA = a very-long-chain (2E)-enoyl-CoA + H2O [RHEA:45812]
